A KEGG organism pathway
Organism: Globicephala melas (long-finned pilot whale) (Eukaryotes > Animals > Mammals > Artiodactyla)
Derived from the reference map by orthology, which does not show that the pathway is active here.

Genes
* NEU1 (115849453): sialidase-1 [K01186; EC 3.2.1.18]
* MAN2C1 (115862775): (RefSeq) alpha-mannosidase 2C1 isoform X1 [K01191; EC 3.2.1.24]
* MANBA (115846417): beta-mannosidase [K01192; EC 3.2.1.25]
* GBA1 (115844782): glucosylceramidase [K01201; EC 3.2.1.45]
* FUCA2 (115851375): alpha-L-fucosidase [K01206; EC 3.2.1.51]
* FUCA1 (115862777): alpha-L-fucosidase [K01206; EC 3.2.1.51]
* ENGASE (115842700): mannosyl-glycoprotein endo-beta-N-acetylglucosaminidase [K01227; EC 3.2.1.96]
* AGA (115838703): N4-(beta-N-acetylglucosaminyl)-L-asparaginase [K01444; EC 3.5.1.26]
* GLB1 (115838866): beta-galactosidase [K12309; EC 3.2.1.23]
* MAN2B1 (115865290): lysosomal alpha-mannosidase [K12311; EC 3.2.1.24]
* NEU3 (115841784): sialidase-2/3/4 [K12357; EC 3.2.1.18]
* NEU4 (115849243): sialidase-2/3/4 [K12357; EC 3.2.1.18]
* NEU2 (115857020): sialidase-2/3/4 [K12357; EC 3.2.1.18]
* HEXB (115846743): hexosaminidase [K12373; EC 3.2.1.52]
* HEXA (115862829): hexosaminidase [K12373; EC 3.2.1.52]
* HEXD (115845446): hexosaminidase [K14459; EC 3.2.1.52]
* GBA2 (115867830): non-lysosomal glucosylceramidase [K17108; EC 3.2.1.45]

The pathway described above: Other glycan degradation - Globicephala melas (long-finned pilot whale)
KEGG pathway gmf00511
Class: Metabolism > Glycan biosynthesis and metabolism
